A KEGG organism pathway
Organism: Anopheles coluzzii (Eukaryotes > Animals > Insects > Diptera)
The steps and any description are KEGG's general ones. This genome's genes are matched to them by orthology.
Only part of this genome's gene assignments is listed here.

## Interactions and regulation (reference wiring, genes placed by orthology)
* Galphaq group (Galphaq, Gbeta13F, Ggamma30A, 120961445 [GNB1], 120958346 [GNB5]) activates norpA/Plc21C.
* Urodilatin activates 120958106 [NPR1]/120961064 [NPR1].
* 120958106 [NPR1]/120961064 [NPR1] activates 3',5'-Cyclic GMP.
* 3',5'-Cyclic GMP activates Pkg21D.
* 120949914 [CRHR1] activates Galphaq group, Galphai group (Galphai, Galphao, Gbeta13F, Ggamma30A, 120961445 [GNB1], 120958346 [GNB5]) and Galphas group (Galphas, Gbeta13F, Ggamma30A, 120961445 [GNB1], 120958346 [GNB5]).
* Galphas group activates rut group (rut, Adcy2, Ac3, Adcy8, Ac13E).
* rut group activates 3',5'-Cyclic AMP.
* Galphai group inhibits rut group.
* Dopamine activates Dop1R1, Dop2R and the complex of Dop1R1 + Dop2R.
* Dop2R activates Galphai group.
* Dop1R1 activates Galphas group.
* Dop1R1 activates Galphaq group.
* Dop1R1 binds Dop2R.
* Galphai group activates Nos.
* Lgr1 activates Galphas group and Galphaq group.
* hop activates Stat92E/120957733 [STAT5B].
* 3',5'-Cyclic AMP activates Epac.
* 120948811 [CCKAR] activates Galphaq group and cta group (cta, Gbeta13F, Ggamma30A, 120961445 [GNB1], 120958346 [GNB5]).
* cta group activates Rho1.
* Mad activates Med.
* Src64B activates Pi3K92E/Pi3K21B.

## Genes
* Pi3K92E (120949499): phosphatidylinositol 4,5-bisphosphate 3-kinase catalytic subunit beta isoform [K00922; EC 2.7.1.153]
* Pi3K21B (120953852): LOW QUALITY PROTEIN: uncharacterized protein LOC120953852 [K02649]
* Dop1R1 (120950129): dopamine receptor D1 [K04144]
* Dop2R (120950786): dopamine receptor D2 [K04145]
* 120948811: cholecystokinin A receptor [K04194]
* Lgr1 (120950814): thyrotropin receptor [K04249]
* cta (120955650): guanine nucleotide-binding protein subunit alpha homolog [K04346]
* Epac (120954006): Rap guanine nucleotide exchange factor 4 [K04351]
* hop (120956007): Janus kinase 2 [K04447; EC 2.7.10.2]
* Med (120951078): mothers against decapentaplegic homolog 4 [K04501]
* Rho1 (120951008): ras-like GTP-binding protein Rho1 isoform X1 [K04513]
* 120954824: insulin-like receptor [K04527; EC 2.7.10.1]
* Galphao (120953849): G protein alpha o subunit isoform X1 [K04534]
* Gbeta13F (120961003): guanine nucleotide-binding protein subunit beta-1 [K04536]
* 120961445: uncharacterized WD repeat-containing protein alr3466-like [K04536]
* 120958346: guanine nucleotide-binding protein subunit beta-5 [K04539]
* Ggamma30A (120955436): guanine nucleotide-binding protein subunit gamma-e isoform X1 [K04547]
* 120949914: diuretic hormone receptor-like isoform X1 [K04578]
* Galphai (120961679): G protein alpha i subunit [K04630]
* Galphas (120959132): guanine nucleotide-binding protein G(s) subunit alpha [K04632]
* Galphaq (120952153): guanine nucleotide-binding protein G(q) subunit alpha isoform X1 [K04634]
* sax (120947580): activin receptor type-1 [K04675; EC 2.7.11.30]
* Mad (120955609): mothers against decapentaplegic homolog 1 [K04676]
* Src64B (120947475): tyrosine-protein kinase Src [K05704; EC 2.7.10.2]
* norpA (120952289): 1-phosphatidylinositol 4,5-bisphosphate phosphodiesterase isoform X1 [K05858; EC 3.1.4.11]
* Plc21C (120954627): 1-phosphatidylinositol 4,5-bisphosphate phosphodiesterase classes I and II isoform X1 [K05858; EC 3.1.4.11]
* AdipoR (120949938): adiponectin receptor [K07297]
* Lkb1 (120953454): serine/threonine-protein kinase 11 [K07298; EC 2.7.11.1]
* Pkg21D (120955578): cGMP-dependent protein kinase, isozyme 1 [K07376; EC 2.7.11.12]
* rut (120959989): Ca(2+)/calmodulin-responsive adenylate cyclase isoform X1 [K08041; EC 4.6.1.1]
* Adcy2 (120955519): adenylate cyclase type 2 isoform X1 [K08042; EC 4.6.1.1]
* Ac3 (120955699): adenylate cyclase type 3 [K08043; EC 4.6.1.1]
* Adcy8 (120949475): adenylyl cyclase 78C [K08048; EC 4.6.1.1]
* Ac13E (120960963): adenylate cyclase type 9 isoform X1 [K08049; EC 4.6.1.1]
* kar (120957645): MFS transporter, MCT family, solute carrier family 16 (monocarboxylic acid transporters), member 10 [K08187]
* 120957733: LOW QUALITY PROTEIN: signal transducer and transcription activator-like [K11224]
* Stat92E (120958964): signal transducer and transcription activator isoform X1 [K11224]
* 120958106: atrial natriuretic peptide receptor 1 [K12323; EC 4.6.1.2]
* 120961064: atrial natriuretic peptide receptor 1 [K12323; EC 4.6.1.2]
* Nos (120957719): nitric oxide synthase isoform X1 [K13240; EC 1.14.13.39]
* tkv (120958566): bone morphogenetic protein receptor type-1B isoform X1 [K13578; EC 2.7.11.30]

This pathway is Hormone signaling - Anopheles coluzzii.
KEGG pathway acoz04081
Class: Environmental Information Processing > Signaling molecules and interaction
